AMP biosynthesis via salvage pathway in Malikia spinosa

Class: Purine metabolism. Proteins placed by automatic annotation (unreviewed entries).

Sub-pathway: AMP from ADP
Step 1 of 1: adenylate kinase (EC 2.7.4.3). Genes: adk (C6P61_01065, A0A2S9KJ79)
  AMP + ATP = 2 ADP [RHEA:12973]
